One subsystem of 28113.3 (emmamglass/ProbioticsAndWomensHealth), a genome-scale metabolic model of Prevotella heparinolytica: 5 reactions and 18 genes.
The model file names no subsystems; reactions are grouped by the subsystem or pathway that their identifiers have in BiGG, VMH, KEGG or MetaCyc, so a group may be only a fragment of its pathway.
Identifiers like fsu:Fisuc_0147 are KEGG genes, often of other species, which seem to stand in for this genome's matching genes.

1. ATP:selenate adenylyltransferase, EC 2.7.7.4
   Selenate + ATP ⇌ Adenylylselenate + PPi  (cytosol)
   Genes: fsu:Fisuc_0147 or pmob:HG718_01310 or kna:B0W47_02390 or ckl:CKL_1795 or smai:EXU30_03395 or apb:SAR116_1532

2. Hydrogen selenide:NADP+ oxidoreductase, EC 1.8.1.-, 1.8.1.9
   Selenite + 3 NADPH + 4 H+ ⇌ 3 H2O + 3 NADP + Selenide  (cytosol)
   Genes: sfu:Sfum_3874 or psim:KR76_26690 or bhf:C3V43_00720 or tfa:BW733_11380 or myn:MyAD_13165 or mhad:B586_16720

3. methaneselenol:NADP+ oxidoreductase, EC 1.8.1.9
   Methylselenic acid + 2 NADPH + 3 H+ ⇌ Methaneselenol + 2 H2O + 2 NADP  (cytosol)
   Genes: sfu:Sfum_3874 or psim:KR76_26690 or bhf:C3V43_00720 or tfa:BW733_11380 or myn:MyAD_13165 or mhad:B586_16720

4. Selenocystathionine L-homocysteine-lyase (deaminating), EC 4.4.1.8
   Selenocystathionine + H2O ⇌ NH3 + Pyruvate + Selenohomocysteine  (cytosol)
   Genes: bhf:C3V43_12860 or bhf:C3V43_05965

5. 5-methyltetrahydropteroyltri-L-glutamate:L-selenohomocysteine Se-methyltransferase, EC 2.1.1.13, 2.1.1.14
   Selenohomocysteine + 5-Methyltetrahydropteroyltri-L-glutamate ⇌ Selenomethionine + Tetrahydropteroyltri-L-glutamate  (cytosol)
   Genes: bhf:C3V43_02590 or parc:CI960_12965 or bhf:C3V43_03775 or daa:AKL17_2636

Genes: fsu:Fisuc_0147, pmob:HG718_01310, kna:B0W47_02390, ckl:CKL_1795, smai:EXU30_03395, apb:SAR116_1532, bhf:C3V43_02590, parc:CI960_12965, bhf:C3V43_03775, daa:AKL17_2636, sfu:Sfum_3874, psim:KR76_26690, bhf:C3V43_00720, tfa:BW733_11380, myn:MyAD_13165, mhad:B586_16720, bhf:C3V43_12860, bhf:C3V43_05965

Subsystem: Selenocompound metabolism